Pathway: Mismatch repair - Tetraodon nigroviridis (spotted green pufferfish)
KEGG pathway tng03430
Organism: Tetraodon nigroviridis (spotted green pufferfish) (Eukaryotes > Animals > Fishes > other Teleostei)
The steps and any description are KEGG's general ones. This genome's genes are matched to them by orthology.
Only part of this genome's gene assignments is listed here.
Class: Genetic Information Processing > Replication and repair

DNA mismatch repair (MMR) is a highly conserved biological pathway that plays a key role in maintaining genomic stability. MMR corrects DNA mismatches generated during DNA replication, thereby preventing mutations from becoming permanent in dividing cells. MMR also suppresses homologous recombination and was recently shown to play a role in DNA damage signaling. Defects in MMR are associated with genome-wide instability, predisposition to certain types of cancer including HNPCC, resistance to certain chemotherapeutic agents, and abnormalities in meiosis and sterility in mammalian systems. The Escherichia coli MMR pathway has been extensively studied and is well characterized. In E. coli, the mismatch-activated MutS-MutL-ATP complex licenses MutH to incise the nearest unmethylated GATC sequence. UvrD and an exonuclease generate a gap. This gap is filled by pol III and DNA ligase. The GATC sites are then methylated by Dam. Several human MMR proteins have been identified based on their homology to E. coli MMR proteins. These include human homologs of MutS and MutL. Although E. coli MutS and MutL proteins are homodimers, human MutS and MutL homologs are heterodimers. The role of hemimethylated dGATC sites as a signal for strand discrimination is not conserved from E. coli to human. Human MMR is presumed to be nick-directed in vivo, and is thought to discriminate daughter and template strands using a strand-specific nick.

## Genes
* GSTEN00021892G001: unnamed protein product [K02327; EC 2.7.7.7]
* GSTEN00004530G001: unnamed protein product [K02328]
* GSTEN00015201G001: unnamed protein product [K03504]
* GSTEN00028590G001: unnamed protein product [K04802]
* GSTEN00029998G001: unnamed protein product [K07466]
* GSTEN00024558G001: unnamed protein product [K08734]
* GSTEN00028603G001: unnamed protein product [K08736]
* GSTEN00030759G001: unnamed protein product [K08737]
* GSTEN00005543G001: unnamed protein product [K10739]
* GSTEN00010189G001: unnamed protein product [K10754]
* GSTEN00001491G001: unnamed protein product [K10755]
* GSTEN00019812G001: unnamed protein product [K10755]
* GSTEN00027867G001: unnamed protein product [K10755]
* GSTEN00018858G001: unnamed protein product [K10756]
* GSTEN00029055G001: unnamed protein product [K10756]
* GSTEN00024160G001: unnamed protein product [K10858]
